Carbohydrate-active enzymes of one genome, by CAZy family (locus or protein name [GenBank protein]).
Glycoside Hydrolases (GH) in 36 proteins; GlycosylTransferases (GT) in 30 proteins; Polysaccharide Lyases (PL) in 12 proteins; Carbohydrate Esterases (CE) in 6 proteins; Carbohydrate-Binding Modules (CBM) in 10 proteins

GH1
  OI450_16000 (AscB) [UYX06400.1]
  OI450_08420 (AscB) [UYX08355.1]
  OI450_17730 [UYX06701.1]
GH3
  OI450_08205 (NagZ) [UYX08314.1]
  OI450_06840 (BglX) [UYX08073.1]
GH5+CBM3
  OI450_08705 [UYX08638.1]
GH12
  OI450_06625 [UYX08033.1]
GH23
  OI450_13165 (MltF) [UYX05887.1]
  OI450_15370 (SltY) [UYX06284.1]
  OI450_14345 [UYX06096.1]
  OI450_03840 (MltC) [UYX07547.1]
GH23+CBM50+CBM50
  OI450_13630 (MltD) [UYX05966.1]
GH28
  OI450_04785 [UYX07715.1]
  OI450_06250 [UYX07966.1]
  OI450_04365 [UYX07641.1]
GH31
  OI450_08670 [UYX08401.1]
GH32
  OI450_02475 [UYX07308.1]
GH33
  OI450_14730 [UYX06168.1]
GH42
  OI450_05420 [UYX07820.1]
GH53
  OI450_05425 [UYX07821.1]
GH53+CBM13
  OI450_03125 [UYX07422.1]
GH65
  OI450_16015 [UYX06403.1]
GH73
  OI450_10965 (FlgJ) [UYX05504.1]
GH77
  OI450_17495 (MalQ) [UYX06657.1]
GH102
  OI450_04020 (MltA) [UYX07577.1]
GH103
  OI450_04320 (MltB) [UYX07632.1]
GH105
  OI450_13805 [UYX05995.1]
  OI450_08780 [UYX08420.1]
GH186
  OI450_07970 [UYX08634.1]
GHnc
  OI450_03005 [UYX07401.1]
  OI450_05995 [UYX07922.1]
  OI450_05915 [UYX08611.1]
  OI450_08090 (MltG) [UYX08291.1]
GT1
  OI450_15895 [UYX06381.1]
GT2
  OI450_10850 [UYX05485.1]
  OI450_18600 (PgaC) [UYX06863.1]
  OI450_07975 (MdoH) [UYX08268.1]
  OI450_06455 [UYX08004.1]
  OI450_06465 [UYX08006.1]
GT4
  OI450_06475 [UYX08008.1]
  OI450_17285 (WaaB) [UYX06618.1]
  OI450_17295 [UYX06620.1]
GT5
  OI450_17415 (GlgA) [UYX06643.1]
GT8
  OI450_17280 [UYX06617.1]
GT9
  OI450_17310 (RfaC) [UYX06623.1]
  OI450_17300 (RfaQ) [UYX06621.1]
  OI450_17315 (RfaF) [UYX06624.1]
GT19
  OI450_04180 (LpxB) [UYX07608.1]
GT26
  OI450_01925 (RffM) [UYX07216.1]
GT28
  OI450_14965 (MurG) [UYX06210.1]
GT30
  OI450_17265 (WaaA) [UYX06614.1]
GT35
  OI450_17420 (GlgP) [UYX06644.1]
GT51
  OI450_13485 (MrcB) [UYX05942.1]
  OI450_01350 (MtgA) [UYX07111.1]
  OI450_16970 (MrcA) [UYX06563.1]
GT52
  OI450_12960 [UYX05852.1]
GT56
  OI450_01915 [UYX07214.1]
GT73
  OI450_17275 [UYX06616.1]
GT81
  OI450_09455 [UYX08648.1]
GT119
  OI450_14970 (FtsW) [UYX06211.1]
  OI450_12700 (MrdB) [UYX05807.1]
GT120
  OI450_01920 (WzyE) [UYX07215.1]
GT121
  OI450_17305 [UYX06622.1]
PL1
  OI450_16830 [UYX06538.1]
  OI450_16825 [UYX06537.1]
PL2
  OI450_10055 [UYX05338.1]
  OI450_09195 [UYX08498.1]
PL3
  OI450_04360 [UYX07640.1]
PL4
  OI450_02735 [UYX07353.1]
PL9
  OI450_07745 [UYX08632.1]
  OI450_18445 [UYX06834.1]
PL11
  OI450_14835 [UYX08717.1]
PL22
  OI450_10185 [UYX05360.1]
PL26
  OI450_17675 [UYX06691.1]
PL38
  OI450_01355 [UYX07112.1]
CE4
  OI450_15820 (PuuE) [UYX06367.1]
CE4+GH153
  OI450_18595 (PgaB) [UYX06862.1]
CE8
  OI450_13135 [UYX08695.1]
CE9
  OI450_12565 (NagA) [UYX08682.1]
CE11
  OI450_14935 (LpxC) [UYX08719.1]
CE12
  OI450_13130 [UYX05882.1]
CBM32
  OI450_03420 [UYX07476.1]
CBM48+GH13
  OI450_17400 (GlgB) [UYX06640.1]
  OI450_17405 (GlgX) [UYX06641.1]
CBM50
  OI450_10390 (MepM) [UYX05397.1]
  OI450_13705 (NlpD) [UYX05976.1]
CBM50+CBM50
  OI450_15550 (AmiB) [UYX06317.1]
CBM63
  OI450_09395 [UYX08532.1]

Together, these records describe Pectobacterium cacticida CFCC10813.